Clusters of the STRING functional association network
Organism: Listeria innocua Clip11262

Mostly uncharacterized, incl. Protein of unknown function XkdX, and Pectin lyase fold/virulence factor: lin0117, lin0118, lin0119, lin0120, lin0121, lin0122, lin0123, lin0124, lin0125, lin0126, lin0127, lin0128, lin0129
Mixed, incl. Prophage endopeptidase tail, N-terminal, and Phage tail protein: lin0117, lin0118, lin0119, lin0120, lin0121
Mostly uncharacterized, incl. YopX protein, and Mismatch repair: lin0079, lin0080, lin0081, lin0082, lin0083, lin0084, lin0085, lin0086, lin0087, lin0088, lin0089, lin0090, lin0091, lin0092, lin0093, lin0094, lin0095, lin0096, lin0097, lin0099, lin0100, lin0101
Mixed, incl. YopX protein, and DNA methylation on adenine: lin0088, lin0089, lin0090, lin0091, lin0092, lin0093, lin0094, lin0095, lin0096, lin0097, lin0099, lin0100, lin0101
Mixed, incl. YopX protein, and Single-strand binding protein family: lin0091, lin0092, lin0093, lin0094, lin0095, lin0096, lin0097
Mixed, incl. BRO N-terminal domain, and Bacteriophage A118, Gp45: lin0079, lin0080, lin0081, lin0082, lin0083
DNA polymerase complex: dnaN, lin0205, lin1516, dnaE, dnaX
Mostly uncharacterized, incl. LysM domain, and Peptidase M23: lin1700, lin1701, lin1702, lin1703, lin1704, lin1705, lin1706, lin1707, lin1708, lin1709, lin1710, lin1711, lin1713, lin1714, lin1715, lin1716, lin1717, lin1718, lin1719, lin1720, lin1721, lin1722, lin1723, lin1724, lin1725, lin1726, lin1727, lin1728, lin1729, lin1730, lin1731, lin1732, lin1733
Mostly uncharacterized, incl. Peptidase M23, and Baseplate J-like protein: lin1706, lin1707, lin1708, lin1709, lin1710, lin1711, lin1713, lin1714, lin1715, lin1716, lin1717, lin1718, lin1719, lin1720, lin1721, lin1722, lin1723, lin1724, lin1725, lin1726, lin1727, lin1728, lin1729, lin1730, lin1731, lin1732, lin1733
Mostly uncharacterized, incl. Baseplate J-like protein, and Phage terminase small subunit: lin1709, lin1710, lin1713, lin1714, lin1715, lin1719, lin1720, lin1721, lin1722, lin1723, lin1724, lin1725, lin1726, lin1727, lin1728, lin1729, lin1730, lin1731, lin1732, lin1733
Mostly uncharacterized, incl. Baseplate J-like protein, and Phage terminase small subunit: lin1709, lin1710, lin1713, lin1714, lin1715, lin1719, lin1720, lin1723, lin1726, lin1728, lin1729, lin1730, lin1731, lin1732, lin1733
Mixed, incl. Baseplate J-like protein, and LysM domain: lin1709, lin1710, lin1713, lin1714, lin1715, lin1719, lin1720, lin1723, lin1726, lin1728
Uncharacterized: lin1719, lin1720, lin1723, lin1726, lin1728
Mixed, incl. Baseplate J-like protein, and LysM domain: lin1709, lin1710, lin1713, lin1714, lin1715
Mixed, incl. Phage terminase small subunit, and Phage Mu protein F like protein: lin1729, lin1730, lin1731, lin1732, lin1733
Uncharacterized: lin1721, lin1722, lin1724, lin1725, lin1727
Mixed, incl. Peptidase M23, and Protein of unknown function DUF2634: lin1707, lin1708, lin1711, lin1716, lin1717, lin1718
Mixed, incl. Ami_2, and Bacteriophage holin: lin1700, lin1701, lin1702, lin1703, lin1704, lin1705
Mostly uncharacterized, incl. Extracellular region, and DNA methylase: lin1261, lin1262, lin1263, lin1264, lin1265, lin1266, lin1267, lin1268, lin1269, lin1270, lin1271, lin1272, lin1273, lin1274, lin1275, lin1276, lin1277, lin1278, lin1279, lin1280, lin1282, lin1283, lin1284, lin1285, lin1286, lin1287, lin1288, lin1289, lin1290, lin1291, lin1292, lin1293, lin1294, lin1295, lin1296, lin1712
Mostly uncharacterized, incl. Viral process, and Host cell cytoplasm: lin1266, lin1267, lin1268, lin1269, lin1270, lin1271, lin1272, lin1273, lin1274, lin1275, lin1276, lin1277, lin1278, lin1279, lin1280, lin1282, lin1283, lin1284, lin1285, lin1286, lin1287, lin1288, lin1289, lin1290, lin1291, lin1292, lin1293, lin1294, lin1295, lin1296, lin1712
Mostly uncharacterized, incl. Viral process, and Host cell cytoplasm: lin1266, lin1267, lin1268, lin1269, lin1270, lin1271, lin1272, lin1273, lin1274, lin1275, lin1276, lin1277, lin1278, lin1279, lin1280, lin1282, lin1283, lin1284, lin1286, lin1287
Mostly uncharacterized, incl. Viral process, and Host cell cytoplasm: lin1266, lin1267, lin1268, lin1269, lin1278, lin1279, lin1280, lin1282, lin1283, lin1284, lin1286, lin1287
Mixed, incl. Baseplate J-like protein, and Protein of unknown function DUF2634: lin1278, lin1283, lin1284, lin1286, lin1287
Mixed, incl. Protein of unknown function DUF3199, YqbG, and Bacteriophage HK97-gp10, putative tail-component: lin1271, lin1273, lin1274, lin1275, lin1276
Uncharacterized: lin1285, lin1289, lin1290, lin1291, lin1292, lin1293, lin1294
Mixed, incl. DNA methylase: lin1261, lin1262, lin1263, lin1264, lin1265
Mixed, incl. Cro/C1-type helix-turn-helix domain, and DNA integration: lin0071, lin0072, lin0073, lin0074, lin0521, lin0522, lin0523, lin0524, lin0525, lin1230, lin1231, lin1232, lin1233, lin1234, lin1235, lin1236, lin1237, lin1238, lin1239, lin1760, lin1761, lin1762, lin1763, lin1764, lin1765, lin2408, lin2409, lin2410, lin2411, lin2412, lin2413, lin2414, lin2415, lin2416, lin2417, lin2418, lin2419, lin2420, lin2421, lin2422, lin2423, lin2424, lin2425, int, lin2428, lin2592, lin2593, lin2594, lin2595, lin2597, lin2598, lin2599, lin2600, lin2601, lin2602, lin2603, lin2607, lin2608, lin2609, lin2610
Mixed, incl. Cro/C1-type helix-turn-helix domain, and DNA integration: lin0071, lin0072, lin0073, lin0074, lin1230, lin1231, lin1232, lin1233, lin1234, lin1235, lin1236, lin1237, lin1238, lin1239, lin1760, lin1761, lin1762, lin1763, lin1764, lin1765, lin2408, lin2409, lin2410, lin2411, lin2412, lin2413, lin2414, lin2415, lin2416, lin2417, lin2418, lin2419, lin2420, lin2421, lin2422, lin2423, lin2424, lin2425, int, lin2428
Mixed, incl. Helix-turn-helix XRE-family like proteins, and IrrE N-terminal-like domain: lin1230, lin1231, lin1232, lin1233, lin1234, lin1235, lin1236, lin1237, lin1238, lin1239, lin1760, lin1761, lin1762, lin1763, lin1764, lin1765, lin2422, lin2428
Mixed, incl. Helix-turn-helix XRE-family like proteins: lin1235, lin1236, lin1237, lin1238, lin1239
Excinuclease repair complex, and DNA recombination and repair protein RecA-like, ATP-binding domain: lin0068, mfd, lin0265, lin0839, uvrC, lin1340, recN, recA, rpoD, lin1813, lin2082, lin2156, uvrA, uvrB
Mixed, incl. IrrE N-terminal-like domain, and Integrase, SAM-like, N-terminal: lin1760, lin1761, lin1762, lin1763, lin1764, lin1765
DNA recombination and repair protein RecA-like, ATP-binding domain, and AAA domain: lin0265, lin1340, recN, recA, lin2082
Mostly uncharacterized, incl. DNA integration, and BRO N-terminal domain: lin2408, lin2409, lin2410, lin2411, lin2412, lin2413, lin2414, lin2415, lin2416, lin2417, lin2418, lin2419, lin2420, lin2421, lin2423, lin2424, lin2425, int
Mixed, incl. YqaJ viral recombinase, and DNA single-strand annealing protein RecT: lin2408, lin2409, lin2410, lin2411, lin2412, lin2413, lin2414
Mixed, incl. Recombinase, conserved site, and Helix-turn-helix XRE-family like proteins: lin2419, lin2420, lin2421, lin2423, lin2424, lin2425, int
Mixed, incl. DNA modification, and Pfam phage integrase family: lin0521, lin0522, lin0523, lin0524, lin0525, lin2592, lin2593, lin2594, lin2595, lin2597, lin2598, lin2599, lin2600, lin2601, lin2602, lin2603, lin2607, lin2608, lin2609, lin2610
DNA restriction-modification system, and Phage integrase SAM-like domain: lin0521, lin0522, lin0523, lin0524, lin0525, lin2601, lin2602
Mixed, incl. SANT  SWI3, ADA2, N-CoR and TFIIIB DNA-binding domains: lin2597, lin2598, lin2599, lin2600, lin2603
Mixed, incl. Primosome complex, and DNA recombination: lin1240, lin1241, lin1242, lin1243, lin1244, lin1245, lin1246, lin1247, lin1248, lin1249, lin1250, lin1252, lin1253, lin1254, lin1255, lin1256, lin1742, lin1743, lin1744, lin1745, lin1747, lin1748, lin1749, lin1750, lin1751, lin1752, lin1753, lin1754, lin1755, lin1756, lin1757, lin1758, lin1759
